Pentose and glucuronate interconversions - Mycoplasma cavipharyngis
KEGG pathway mcag00040
Organism: Mycoplasma cavipharyngis (Prokaryotes > Bacteria > Mycoplasmatota > Mycoplasmoides)
Derived from the reference map by orthology, which does not show that the pathway is active here.
Class: Metabolism > Carbohydrate metabolism

Reactions
* 3-Dehydro-L-gulonate 6-phosphate => L-Xylulose 5-phosphate. 3-Dehydro-L-gulonate 6-phosphate + H+ <=> L-Xylulose 5-phosphate + CO2 (R07125, EC 4.1.1.85). Catalysed by 3-dehydro-L-gulonate-6-phosphate decarboxylase: MCAV_03000.
* D-Ribulose 5-phosphate <=> D-Xylulose 5-phosphate (R01529, EC 5.1.3.1). Catalysed by ribulose-phosphate 3-epimerase: MCAV_05190.
* L-Ribulose 5-phosphate <=> L-Xylulose 5-phosphate (R03244, EC 5.1.3.22). Catalysed by L-ribulose-5-phosphate 3-epimerase: MCAV_03040.
* L-Ribulose 5-phosphate <=> D-Xylulose 5-phosphate (R05850, EC 5.1.3.4). Catalysed by L-ribulose-5-phosphate 4-epimerase: MCAV_03050.
